Organism: Panicum hallii
Source: MapMan bin assignment (PLAZA 5.0)

Genes assigned to this bin (5):
Pahal.2G022700, Pahal.6G076400, Pahal.7G320400, Pahal.7G320600, Pahal.7G320700

MapMan bin: Protein modification > phosphorylation > TKL protein kinase superfamily > receptor-like protein kinase (RLCK-Os)
Identifier: 18.4.1.45
Parent bin: Protein modification > phosphorylation > TKL protein kinase superfamily
